MapMan bin: Photosynthesis > photophosphorylation > photosystem II > photosynthetic acclimation > regulatory phosphorylation > phosphatase (PPH1/TAP38)
Species: Chlamydomonas reinhardtii
Database: MapMan bin assignment (PLAZA 5.0)
Identifier: 1.1.1.5.1.3
Parent bin: Photosynthesis > photophosphorylation > photosystem II > photosynthetic acclimation > regulatory phosphorylation

Genes assigned to this bin (1):
- CHLRE_04g218150v5 (uncharacterized protein)
